Pathway: Sulfur relay system - Arsenophonus sp. aPb
KEGG pathway arse04122
Organism: Arsenophonus sp. aPb (Prokaryotes > Bacteria > Enterobacteria > Arsenophonus)
Genes are placed on KEGG's reference pathway by orthology. The organism may not use every step.
Only part of this genome's gene assignments is listed here.
Class: Genetic Information Processing > Folding, sorting and degradation

[Interactions and regulation (reference wiring, genes placed by orthology)]
  moaD binds moeB.
  moaD activates moaE.
  tusB activates tusC.
  tusA activates tusD.
  tusD activates tusC and tusE.
  tusE activates mnmA by binding.

[Genes]
  mnmA (QE177_08545): tRNA-uridine 2-sulfurtransferase [K00566; EC 2.8.1.13]
  sseA (QE177_06005): thiosulfate/3-mercaptopyruvate sulfurtransferase [K01011; EC 2.8.1.1, 2.8.1.2]
  thiI (QE177_11285): tRNA uracil 4-sulfurtransferase [K03151; EC 2.8.1.4]
  thiS (QE177_13570): sulfur carrier protein [K03154]
  moaE (QE177_05960): molybdopterin synthase catalytic subunit [K03635; EC 2.8.1.12]
  moaD (QE177_05955): sulfur-carrier protein [K03636]
  moaC (QE177_05950): cyclic pyranopterin monophosphate synthase [K03637; EC 4.6.1.17]
  moaA (QE177_05945): GTP 3',8-cyclase [K03639; EC 4.1.99.22]
  mog (QE177_11575): molybdopterin adenylyltransferase [K03831; EC 2.7.7.75]
  tusA (QE177_12995): tRNA 2-thiouridine synthesizing protein A [K04085; EC 2.8.1.-]
  tusD (QE177_13660): tRNA 2-thiouridine synthesizing protein D [K07235; EC 2.8.1.-]
  tusC (QE177_13655): tRNA 2-thiouridine synthesizing protein C [K07236]
  tusB (QE177_13650): tRNA 2-thiouridine synthesizing protein B [K07237]
  tusE (QE177_05440): tRNA 2-thiouridine synthesizing protein E [K11179; EC 2.8.1.-]
  moeB (QE177_06035): molybdopterin-synthase adenylyltransferase [K21029; EC 2.7.7.80]
